Pathway: Pyruvate metabolism - Lacinutrix sp. Bg11-31
KEGG pathway laci00620
Organism: Lacinutrix sp. Bg11-31 (Prokaryotes > Bacteria > Bacteroidota > Lacinutrix)
Genes are placed on KEGG's reference pathway by orthology. The organism may not use every step.
Class: Metabolism > Carbohydrate metabolism

## Pyruvate oxidation, pyruvate => acetyl-CoA (module M00307, complete in this genome)
1) Pyruvate + Thiamin diphosphate => 2-(alpha-Hydroxyethyl)thiamine diphosphate. Pyruvate + Thiamin diphosphate <=> 2-(alpha-Hydroxyethyl)thiamine diphosphate + CO2 (R00014, EC 1.2.4.1). Catalysed by pyruvate dehydrogenase E1 component subunit alpha: pdhA (CW733_00105); pyruvate dehydrogenase E1 component subunit beta: CW733_14985.
2) 2-(alpha-Hydroxyethyl)thiamine diphosphate + Enzyme N6-(lipoyl)lysine <=> [Dihydrolipoyllysine-residue acetyltransferase] S-acetyldihydrolipoyllysine + Thiamin diphosphate (R03270, EC 1.2.4.1). Catalysed by pyruvate dehydrogenase E1 component subunit alpha: pdhA; pyruvate dehydrogenase E1 component subunit beta: CW733_14985.
3) [Dihydrolipoyllysine-residue acetyltransferase] S-acetyldihydrolipoyllysine <=> Acetyl-CoA + Enzyme N6-(dihydrolipoyl)lysine. Acetyl-CoA + Enzyme N6-(dihydrolipoyl)lysine <=> CoA + [Dihydrolipoyllysine-residue acetyltransferase] S-acetyldihydrolipoyllysine (R02569, EC 2.3.1.12). Catalysed by pyruvate dehydrogenase E2 component (dihydrolipoyllysine-residue acetyltransferase): CW733_00110.
* Alternative to steps 1-3: Pyruvate => Acetyl-CoA. Pyruvate + CoA + NAD+ <=> Acetyl-CoA + CO2 + NADH + H+ (R00209, EC 1.2.1.104). Catalysed by pyruvate dehydrogenase E1 component subunit alpha: pdhA; pyruvate dehydrogenase E1 component subunit beta: CW733_14985; dihydrolipoyl dehydrogenase: lpdA (CW733_03365), lpdA (CW733_05725); pyruvate dehydrogenase E2 component (dihydrolipoyllysine-residue acetyltransferase): CW733_00110.
4) Enzyme N6-(dihydrolipoyl)lysine <=> Enzyme N6-(lipoyl)lysine. Enzyme N6-(dihydrolipoyl)lysine + NAD+ <=> Enzyme N6-(lipoyl)lysine + NADH + H+ (R07618, EC 1.8.1.4). Catalysed by dihydrolipoyl dehydrogenase: lpdA.

## CAM (Crassulacean acid metabolism), dark (module M00168, complete in this genome)
1) Phosphoenolpyruvate + CO2 => Oxaloacetate. Orthophosphate + Oxaloacetate <=> H2O + Phosphoenolpyruvate + CO2 (R00345, EC 4.1.1.31). Catalysed by phosphoenolpyruvate carboxylase: CW733_10135.
2) Oxaloacetate <=> (S)-Malate. (S)-Malate + NAD+ <=> Oxaloacetate + NADH + H+ (R00342, EC 1.1.1.37). Catalysed by malate dehydrogenase: mdh (CW733_09120).

## Further reactions
* (S)-Malate <=> Pyruvate + CO2. (S)-Malate + NADP+ <=> Pyruvate + CO2 + NADPH + H+ (R00216, EC 1.1.1.40). Catalysed by malate dehydrogenase (oxaloacetate-decarboxylating)(NADP+): CW733_14580.
* Pyruvate <=> Phosphoenolpyruvate. ATP + Pyruvate + H2O <=> AMP + Phosphoenolpyruvate + Orthophosphate (R00199, EC 2.7.9.2). Catalysed by pyruvate, water dikinase: CW733_04225.
* Phosphoenolpyruvate => Pyruvate. ATP + Pyruvate <=> ADP + Phosphoenolpyruvate (R00200, EC 2.7.1.40). Catalysed by pyruvate kinase: pyk (CW733_12455).
* Acetate <=> Acetyl adenylate. ATP + Acetate <=> Diphosphate + Acetyl adenylate (R00316, EC 6.2.1.1). Catalysed by acetyl-CoA synthetase: acs (CW733_06155).
* Acetyl adenylate <=> Acetyl-CoA. Acetyl adenylate + CoA <=> AMP + Acetyl-CoA (R00236, EC 6.2.1.1). Catalysed by acetyl-CoA synthetase: acs.
* Acetyl-CoA => Acetoacetyl-CoA. 2 Acetyl-CoA <=> CoA + Acetoacetyl-CoA (R00238, EC 2.3.1.9). Catalysed by acetyl-CoA C-acetyltransferase: CW733_05235.
* Acetyl-CoA => (S)-Malate. (S)-Malate + CoA <=> Acetyl-CoA + H2O + Glyoxylate (R00472, EC 2.3.3.9). Catalysed by malate synthase: CW733_14205.
* Pyruvate => Oxaloacetate. ATP + Pyruvate + HCO3- <=> ADP + Orthophosphate + Oxaloacetate (R00344, EC 6.4.1.1). Catalysed by pyruvate carboxylase: CW733_00365; pyruvate carboxylase subunit A: accC (CW733_05990).
* Acetyl-CoA => Malonyl-CoA. ATP + Acetyl-CoA + HCO3- <=> ADP + Orthophosphate + Malonyl-CoA (R00742, EC 6.4.1.2). Catalysed by acetyl-CoA carboxylase, biotin carboxylase subunit: accC (CW733_13165); acetyl-CoA carboxylase carboxyl transferase subunit alpha: CW733_07540; acetyl-CoA carboxylase carboxyl transferase subunit beta: accD (CW733_09790); acetyl-CoA carboxylase biotin carboxyl carrier protein: CW733_13160.
* Acetyl-CoA => alpha-Isopropylmalate. alpha-Isopropylmalate + CoA <=> Acetyl-CoA + 3-Methyl-2-oxobutanoic acid + H2O (R01213, EC 2.3.3.13). Catalysed by 2-isopropylmalate synthase: CW733_10115.
* (R)-Lactate <=> Pyruvate. (R)-Lactate + NAD+ <=> Pyruvate + NADH + H+ (R00704, EC 1.1.1.28). Catalysed by D-lactate dehydrogenase: CW733_02900.
* Oxaloacetate <=> Phosphoenolpyruvate. ATP + Oxaloacetate <=> ADP + Phosphoenolpyruvate + CO2 (R00341, EC 4.1.1.49). Catalysed by phosphoenolpyruvate carboxykinase (ATP): pckA (CW733_10975).
* Phosphoenolpyruvate => Pyruvate. Nucleoside triphosphate + Pyruvate <=> NDP + Phosphoenolpyruvate (R02320, EC 2.7.1.40). Catalysed by pyruvate kinase: pyk.
* (S)-Malate <=> Fumarate. (S)-Malate <=> Fumarate + H2O (R01082, EC 4.2.1.2). Catalysed by fumarate hydratase, class II: fumC (CW733_03735).
* (S)-Malate <=> Oxaloacetate. (S)-Malate + FAD <=> Oxaloacetate + FADH2 (R01257, EC 1.1.5.4). Catalysed by malate dehydrogenase (quinone): mqo (CW733_06970).
* Acetaldehyde <=> Acetate. Acetaldehyde + NAD+ + H2O <=> Acetate + NADH + H+ (R00710, EC 1.2.1.3). Catalysed by aldehyde dehydrogenase (NAD+): CW733_03480.
* Acetaldehyde <=> Acetate. Acetaldehyde + NADP+ + H2O <=> Acetate + NADPH + H+ (R00711, EC 1.2.1.-). Catalysed by aldehyde dehydrogenase: CW733_04935, CW733_06210.
* (R)-S-Lactoylglutathione <=> Methylglyoxal. (R)-S-Lactoylglutathione <=> Glutathione + Methylglyoxal (R02530, EC 4.4.1.5). Catalysed by lactoylglutathione lyase: CW733_04975.

## Modules complete in this genome
* CAM (Crassulacean acid metabolism), dark (M00168)
* Pyruvate oxidation, pyruvate => acetyl-CoA (M00307)
